Pyridoxal 5'-phosphate salvage in Ornithinimicrobium cerasi

Class: Cofactor metabolism. Proteins placed by automatic annotation (unreviewed entries).

Sub-pathway: pyridoxal 5'-phosphate from pyridoxine 5'-phosphate
Step 1 of 1: pyridoxal 5'-phosphate synthase (EC 1.4.3.5). Genes: pdxH (SAMN05421879_107173, A0A285VS48)
  pyridoxine 5'-phosphate + O2 = pyridoxal 5'-phosphate + H2O2 [RHEA:15149]
  pyridoxamine 5'-phosphate + O2 + H2O = pyridoxal 5'-phosphate + H2O2 + NH4(+) [RHEA:15817]
